Organism: Pseudoteredinibacter isoporae. Proteins placed by automatic annotation (unreviewed entries).

Sub-pathway: glutathione from L-cysteine and L-glutamate
Step 1 of 2: glutamate--cysteine ligase (EC 6.3.2.2). Genes: gshA (HNR48_000759, A0A7X0JSE1)
  L-cysteine + L-glutamate + ATP = gamma-L-glutamyl-L-cysteine + ADP + phosphate + H(+) [RHEA:13285]
Step 2 of 2: glutathione synthase (EC 6.3.2.3). Genes: gshB (HNR48_000172, A0A7X0JPI2)
  gamma-L-glutamyl-L-cysteine + glycine + ATP = glutathione + ADP + phosphate + H(+) [RHEA:13557]

Pathway: glutathione biosynthesis (sulfur metabolism) in Pseudoteredinibacter isoporae.
